EMBL GEMs Magnetospirillum magneticum AMB 1: Cysteine Metabolism
Organism: Magnetospirillum magneticum AMB 1
12 reactions and 20 genes.
The model file names no subsystems; reactions are grouped by the subsystem or pathway that their identifiers have in BiGG, VMH, KEGG or MetaCyc, so a group may be only a fragment of its pathway.

reaction | equation | compartment | EC | gene rule | PMID
Alanyl aminopeptidase (cys-gly) | Cys-Gly + H2O => L-Cysteine + Glycine | cytosol | 3.4.13.18 | WP_011386032.1 or WP_011386457.1 or WP_050750732.1 | -
Cysteine Desulfhydrase | L-Cysteine + H2O => Hydrogen sulfide + Ammonium + Pyruvate | cytosol | 4.4.1.8 | WP_011383705.1 | -
Cysteine synthase | O-Acetyl-L-serine + Hydrogen sulfide => Acetate + L-Cysteine + H+ | cytosol | 2.5.1.65 | WP_011382646.1 or WP_011384943.1 or WP_043743637.1 | -
Cysteine desulfurase | L-Cysteine => L-Alanine + Sulfur | cytosol | - | WP_050750732.1 | -
Sulfate adenyltransferase | ATP + GTP + H2O + Sulfate => Adenosine 5'-phosphosulfate + GDP + Phosphate + Diphosphate | cytosol | 2.7.7.4 | WP_011385499.1 or (WP_043743111.1 and WP_043746568.1) | -
Adenylyl-sulfate kinase | Adenosine 5'-phosphosulfate + ATP => ADP + H+ + 3'-Phosphoadenylyl sulfate | cytosol | 2.7.1.25 | WP_011383860.1 | -
Phosphoadenylyl-sulfate reductase (thioredoxin) | 3'-Phosphoadenylyl sulfate + Reduced thioredoxin => 2 H+ + Adenosine 3',5'-bisphosphate + Sulfite + Oxidized thioredoxin | cytosol | 1.8.4.8 | WP_009870125.1 or WP_011384608.1 | -
3',5'-bisphosphate nucleotidase | H2O + Adenosine 3',5'-bisphosphate => AMP + Phosphate | cytosol | 3.1.3.7 | WP_011384901.1 or WP_011386064.1 | -
Sulfite reductase  NADPH2 | 5 H+ + 3 Nicotinamide adenine dinucleotide phosphate - reduced + Sulfite => 3 H2O + Hydrogen sulfide + 3 Nicotinamide adenine dinucleotide phosphate | cytosol | 1.8.1.2 | - | -
Phosphoadenylyl-sulfate reductase (glutaredoxin) | Glutaredoxin (reduced) + 3'-Phosphoadenylyl sulfate => Glutaredoxin (oxidized) + 2 H+ + Adenosine 3',5'-bisphosphate + Sulfite | cytosol | 1.8.4.8 | WP_011384015.1 or WP_011384516.1 | -
Serine O-acetyltransferase | Acetyl-CoA + L-Serine <=> O-Acetyl-L-serine + Coenzyme A | cytosol | 2.3.1.30 | WP_011384257.1 or WP_011385407.1 | -
O-acetyl-L-serine sulfhydrylase | O-Acetyl-L-serine + Thiosulfate => Acetate + S-Sulfo-L-cysteine | cytosol | 2.5.1.47 | WP_011383071.1 | -